Formaldehyde degradation in Rhizobium mesoamericanum STM3625

Class: One-carbon metabolism. Proteins placed by automatic annotation (unreviewed entries).

Sub-pathway: formate from formaldehyde (glutathione route)
Step 1 of 3: S-(hydroxymethyl)glutathione synthase (EC 4.4.1.22). Genes: gfa (BN77_2926, K0PW03)
  S-(hydroxymethyl)glutathione = glutathione + formaldehyde [RHEA:22488]
